Tetrahydrofolate biosynthesis in Ruegeria profundi

Class: Cofactor biosynthesis. Proteins placed by automatic annotation (unreviewed entries).

Sub-pathway: 7,8-dihydrofolate from 2-amino-4-hydroxy-6-hydroxymethyl-7,8-dihydropteridine diphosphate and 4-aminobenzoate
Step 1 of 2: dihydropteroate synthase (EC 2.5.1.15). Genes: AVO44_07060 (A0A0X3TZB1)
  (7,8-dihydropterin-6-yl)methyl diphosphate + 4-aminobenzoate = 7,8-dihydropteroate + diphosphate [RHEA:19949]
Step 2 of 2: tetrahydrofolate synthase (EC 6.3.2.17); dihydrofolate synthase (EC 6.3.2.12). Genes: AVO44_04170 (A0A0X3TZ68)
  (6S)-5,6,7,8-tetrahydrofolyl-(gamma-L-Glu)(n) + L-glutamate + ATP = (6S)-5,6,7,8-tetrahydrofolyl-(gamma-L-Glu)(n+1) + ADP + phosphate + H(+) [RHEA:10580]
  7,8-dihydropteroate + L-glutamate + ATP = 7,8-dihydrofolate + ADP + phosphate + H(+) [RHEA:23584]
  10-formyltetrahydrofolyl-(gamma-L-Glu)(n) + L-glutamate + ATP = 10-formyltetrahydrofolyl-(gamma-L-Glu)(n+1) + ADP + phosphate + H(+) [RHEA:51904]
  (6R)-5,10-methylenetetrahydrofolyl-(gamma-L-Glu)(n) + L-glutamate + ATP = (6R)-5,10-methylenetetrahydrofolyl-(gamma-L-Glu)(n+1) + ADP + phosphate + H(+) [RHEA:51912]

Not placed at a step:
Other members. Genes: AVO44_16280 (A0A0X3TPH6)
